Organism: Palleronia sediminis. Proteins placed by automatic annotation (unreviewed entries).

Sub-pathway: L-histidine from 5-phospho-alpha-D-ribose 1-diphosphate
Step 1 of 9: ATP phosphoribosyltransferase (EC 2.4.2.17). Genes: E2L08_06795 (A0A4R6AG04)
  1-(5-phospho-beta-D-ribosyl)-ATP + diphosphate = 5-phospho-alpha-D-ribose 1-diphosphate + ATP [RHEA:18473]
Step 2 of 9: phosphoribosyl-ATP diphosphatase (EC 3.6.1.31). Genes: hisE (E2L08_02055, A0A4R6ARA9)
  1-(5-phospho-beta-D-ribosyl)-ATP + H2O = 1-(5-phospho-beta-D-ribosyl)-5'-AMP + diphosphate + H(+) [RHEA:22828]
Step 3 of 9: phosphoribosyl-AMP cyclohydrolase (EC 3.5.4.19); phosphoribosyl-ATP diphosphatase (EC 3.6.1.31). Genes: hisI (E2L08_02680, A0A4R6AM07)
  1-(5-phospho-beta-D-ribosyl)-5'-AMP + H2O = 1-(5-phospho-beta-D-ribosyl)-5-[(5-phospho-beta-D-ribosylamino)methylideneamino]imidazole-4-carboxamide [RHEA:20049]
  1-(5-phospho-beta-D-ribosyl)-ATP + H2O = 1-(5-phospho-beta-D-ribosyl)-5'-AMP + diphosphate + H(+) [RHEA:22828]
Step 4 of 9: 1-(5-phosphoribosyl)-5-[(5-phosphoribosylamino)methylideneamino]imidazole-4-carboxamide isomerase (EC 5.3.1.16). Genes: hisA (E2L08_02040, A0A4R6AJW2)
  1-(5-phospho-beta-D-ribosyl)-5-[(5-phospho-beta-D-ribosylamino)methylideneamino]imidazole-4-carboxamide = 5-[(5-phospho-1-deoxy-D-ribulos-1-ylimino)methylamino]-1-(5-phospho-beta-D-ribosyl)imidazole-4-carboxamide [RHEA:15469]
Step 5 of 9: imidazole glycerol-phosphate synthase (EC 4.3.2.10). Genes: hisF (E2L08_02050, A0A4R6ALP3)
  5-[(5-phospho-1-deoxy-D-ribulos-1-ylimino)methylamino]-1-(5-phospho-beta-D-ribosyl)imidazole-4-carboxamide + L-glutamine = D-erythro-1-(imidazol-4-yl)glycerol 3-phosphate + 5-amino-1-(5-phospho-beta-D-ribosyl)imidazole-4-carboxamide + L-glutamate + H(+) [RHEA:24793]
Step 5 of 9: imidazole glycerol-phosphate synthase (EC 4.3.2.10); glutaminase (EC 3.5.1.2). Genes: hisH (E2L08_02030, A0A4R6ANV6)
  5-[(5-phospho-1-deoxy-D-ribulos-1-ylimino)methylamino]-1-(5-phospho-beta-D-ribosyl)imidazole-4-carboxamide + L-glutamine = D-erythro-1-(imidazol-4-yl)glycerol 3-phosphate + 5-amino-1-(5-phospho-beta-D-ribosyl)imidazole-4-carboxamide + L-glutamate + H(+) [RHEA:24793]
  L-glutamine + H2O = L-glutamate + NH4(+) [RHEA:15889]
Step 6 of 9: imidazoleglycerol-phosphate dehydratase (EC 4.2.1.19). Genes: hisB (E2L08_02025, A0A4R6AKX6)
  D-erythro-1-(imidazol-4-yl)glycerol 3-phosphate = 3-(imidazol-4-yl)-2-oxopropyl phosphate + H2O [RHEA:11040]
Step 7 of 9: histidinol-phosphate transaminase (EC 2.6.1.9). Genes: hisC (E2L08_15280, A0A4R5ZVL2)
  L-histidinol phosphate + 2-oxoglutarate = 3-(imidazol-4-yl)-2-oxopropyl phosphate + L-glutamate [RHEA:23744]
Step 9 of 9: histidinol dehydrogenase (EC 1.1.1.23). Genes: hisD (E2L08_13165, A0A4R6A6E2)
  L-histidinol + 2 NAD(+) + H2O = L-histidine + 2 NADH + 3 H(+) [RHEA:20641]

Pathway: L-histidine biosynthesis (amino-acid biosynthesis) in Palleronia sediminis.
